Pathway: Folate biosynthesis - Anatilimnocola aggregata
KEGG pathway aagg00790
Organism: Anatilimnocola aggregata (Prokaryotes > Bacteria > Planctomycetota > Anatilimnocola)
Genes are placed on KEGG's reference pathway by orthology. The organism may not use every step.
Class: Metabolism > Metabolism of cofactors and vitamins

[PreQ1 biosynthesis, GTP => 7-Aminomethyl-7-deazaguanine (module M00988, complete in this genome)]
Step 1: GTP => Formamidopyrimidine nucleoside triphosphate. GTP + H2O <=> Formamidopyrimidine nucleoside triphosphate (R00428, EC 3.5.4.16). Catalysed by GTP cyclohydrolase IA: folE (ETAA8_56600).
Step 2: Formamidopyrimidine nucleoside triphosphate => 2,5-Diaminopyrimidine nucleoside triphosphate. Formamidopyrimidine nucleoside triphosphate + H2O <=> 2,5-Diaminopyrimidine nucleoside triphosphate + Formate (R05046, EC 3.5.4.16). Catalysed by GTP cyclohydrolase IA: folE.
Step 3: 2,5-Diaminopyrimidine nucleoside triphosphate <=> 2,5-Diamino-6-(5'-triphosphoryl-3',4'-trihydroxy-2'-oxopentyl)-amino-4-oxopyrimidine (R05048, EC 3.5.4.16). Catalysed by GTP cyclohydrolase IA: folE.
Step 4: 2,5-Diamino-6-(5'-triphosphoryl-3',4'-trihydroxy-2'-oxopentyl)-amino-4-oxopyrimidine => 7,8-Dihydroneopterin 3'-triphosphate. 7,8-Dihydroneopterin 3'-triphosphate + H2O <=> 2,5-Diamino-6-(5'-triphosphoryl-3',4'-trihydroxy-2'-oxopentyl)-amino-4-oxopyrimidine (R04639, EC 3.5.4.16). Catalysed by GTP cyclohydrolase IA: folE.
Step 5: 7,8-Dihydroneopterin 3'-triphosphate => 6-Carboxy-5,6,7,8-tetrahydropterin. 7,8-Dihydroneopterin 3'-triphosphate + H2O <=> 6-Carboxy-5,6,7,8-tetrahydropterin + Acetaldehyde + Triphosphate (R09959, EC 4.1.2.50). Catalysed by 6-pyruvoyltetrahydropterin/6-carboxytetrahydropterin synthase: queD (ETAA8_15930), ETAA8_48520.
Step 6: 6-Carboxy-5,6,7,8-tetrahydropterin => 7-Carboxy-7-carbaguanine. 6-Carboxy-5,6,7,8-tetrahydropterin <=> 7-Carboxy-7-carbaguanine + Ammonia (R10002, EC 4.3.99.3). Catalysed by 7-carboxy-7-deazaguanine synthase: queE (ETAA8_54270).
Step 7: 7-Carboxy-7-carbaguanine => 7-Cyano-7-carbaguanine. 2 ATP + Ammonia + 7-Carboxy-7-carbaguanine <=> 2 AMP + 2 Diphosphate + 7-Cyano-7-carbaguanine (R09978, EC 6.3.4.20). Catalysed by 7-cyano-7-deazaguanine synthase: ETAA8_48530, queC (ETAA8_55200).
Step 8: 7-Cyano-7-carbaguanine => 7-Aminomethyl-7-carbaguanine. 7-Aminomethyl-7-carbaguanine + 2 NADP+ <=> 7-Cyano-7-carbaguanine + 2 NADPH + 2 H+ (R07605, EC 1.7.1.13). Catalysed by 7-cyano-7-deazaguanine reductase: queF (ETAA8_37120).

[Molybdenum cofactor biosynthesis, GTP => molybdenum cofactor (module M00880, complete in this genome)]
Step 1: GTP => (8S)-3',8-Cyclo-7,8-dihydroguanosine 5'-triphosphate. GTP + S-Adenosyl-L-methionine + Reduced acceptor <=> (8S)-3',8-Cyclo-7,8-dihydroguanosine 5'-triphosphate + 5'-Deoxyadenosine + L-Methionine + Acceptor (R09394, EC 4.1.99.22). Catalysed by GTP 3',8-cyclase: moaA_1 (ETAA8_56660).
Step 2: (8S)-3',8-Cyclo-7,8-dihydroguanosine 5'-triphosphate => Precursor Z. (8S)-3',8-Cyclo-7,8-dihydroguanosine 5'-triphosphate + H2O <=> Precursor Z + Diphosphate (R11372, EC 4.6.1.17). Catalysed by cyclic pyranopterin monophosphate synthase: moaC1 (ETAA8_54430).
Step 3: Precursor Z => Molybdopterin. Precursor Z + 2 Thiocarboxy-[sulfur-carrier protein] <=> Molybdopterin + 2 Sulfur-carrier protein (R09395, EC 2.8.1.12). Catalysed by molybdopterin synthase catalytic subunit: moaE (ETAA8_56650).
Step 4: Molybdopterin => Adenylated molybdopterin. ATP + Molybdopterin <=> Diphosphate + Adenylated molybdopterin (R09726, EC 2.7.7.75). Catalysed by molybdopterin adenylyltransferase: moaB (ETAA8_11700).
Step 5: Adenylated molybdopterin => Molybdoenzyme molybdenum cofactor. Adenylated molybdopterin + Molybdate <=> Molybdoenzyme molybdenum cofactor + AMP + H2O (R09735, EC 2.10.1.1). Catalysed by molybdopterin molybdotransferase: moeA (ETAA8_36950).

[Tetrahydrofolate biosynthesis, GTP => THF (module M00126, partly present)]
Step 1: GTP => Formamidopyrimidine nucleoside triphosphate. Reaction R00428 (folE), as in step 1 of module M00988.
Step 2: Formamidopyrimidine nucleoside triphosphate => 2,5-Diaminopyrimidine nucleoside triphosphate. Reaction R05046 (folE), as in step 2 of module M00988.
Step 3: 2,5-Diaminopyrimidine nucleoside triphosphate => 2,5-Diamino-6-(5'-triphosphoryl-3',4'-trihydroxy-2'-oxopentyl)-amino-4-oxopyrimidine. Reaction R05048 (folE), as in step 3 of module M00988.
Step 4: 2,5-Diamino-6-(5'-triphosphoryl-3',4'-trihydroxy-2'-oxopentyl)-amino-4-oxopyrimidine => 7,8-Dihydroneopterin 3'-triphosphate. Reaction R04639 (folE), as in step 4 of module M00988.
Step 5: 7,8-Dihydroneopterin 3'-triphosphate => Dihydroneopterin phosphate. Reaction R04638. No gene is listed for this step.
Step 6: Dihydroneopterin phosphate => 7,8-Dihydroneopterin. Reaction R04621. No gene is listed for this step.
- Alternative to steps 5-6: 7,8-Dihydroneopterin 3'-triphosphate => 7,8-Dihydroneopterin. 7,8-Dihydroneopterin 3'-triphosphate + 3 H2O <=> 7,8-Dihydroneopterin + 3 Orthophosphate (R04620, EC 3.1.3.1). Catalysed by alkaline phosphatase D: ETAA8_22690, phoD_1 (ETAA8_36020), pld_1 (ETAA8_42450), phoD_2 (ETAA8_48760), phoD_3 (ETAA8_53840), pld_2 (ETAA8_65220).
Step 7: 7,8-Dihydroneopterin => 6-(Hydroxymethyl)-7,8-dihydropterin. Reaction R03504. No gene is listed for this step.
Step 8: 6-(Hydroxymethyl)-7,8-dihydropterin => 6-Hydroxymethyl-7,8-dihydropterin diphosphate. ATP + 6-(Hydroxymethyl)-7,8-dihydropterin <=> AMP + 6-Hydroxymethyl-7,8-dihydropterin diphosphate (R03503, EC 2.7.6.3). Catalysed by 2-amino-4-hydroxy-6-hydroxymethyldihydropteridine diphosphokinase: folK (ETAA8_49330).
Step 9: From the product of step 7: 6-(Hydroxymethyl)-7,8-dihydropterin => Dihydropteroate. 6-(Hydroxymethyl)-7,8-dihydropterin + 4-Aminobenzoate <=> Dihydropteroate + H2O (R03066, EC 2.5.1.15). Catalysed by dihydropteroate synthase: folP (ETAA8_49210).
Step 10: From the product of step 8: 6-Hydroxymethyl-7,8-dihydropterin diphosphate => Dihydropteroate. 6-Hydroxymethyl-7,8-dihydropterin diphosphate + 4-Aminobenzoate <=> Diphosphate + Dihydropteroate (R03067, EC 2.5.1.15). Catalysed by dihydropteroate synthase: folP.
Step 11: Dihydropteroate => Dihydrofolate. ATP + Dihydropteroate + L-Glutamate <=> ADP + Orthophosphate + Dihydrofolate (R02237, EC 6.3.2.12, 6.3.2.17). Catalysed by dihydrofolate synthase / folylpolyglutamate synthase: ETAA8_05360.
Step 12: Dihydrofolate <=> Tetrahydrofolate. Tetrahydrofolate + NAD+ <=> Dihydrofolate + NADH + H+ (R00936, EC 1.5.1.3). Catalysed by dihydrofolate reductase: dhfrIII (ETAA8_67800). Alternatively: Tetrahydrofolate + NADP+ <=> Dihydrofolate + NADPH + H+ (R00939, EC 1.5.1.3). Catalysed by dihydrofolate reductase: dhfrIII.

[Further reactions]
- GTP => 2,5-Diamino-6-(5-phospho-D-ribosylamino)pyrimidin-4(3H)-one. GTP + 4 H2O <=> Formate + 2,5-Diamino-6-(5-phospho-D-ribosylamino)pyrimidin-4(3H)-one + 2 Orthophosphate (R00425, EC 3.5.4.25). Catalysed by 3,4-dihydroxy 2-butanone 4-phosphate synthase / GTP cyclohydrolase II: ribBA (ETAA8_62830).
- 7,8-Dihydroneopterin 3'-triphosphate => 6-Pyruvoyltetrahydropterin. 7,8-Dihydroneopterin 3'-triphosphate <=> 6-Pyruvoyltetrahydropterin + Triphosphate (R04286, EC 4.2.3.12). Catalysed by 6-pyruvoyltetrahydropterin/6-carboxytetrahydropterin synthase: queD, ETAA8_48520.
- Dihydrofolate <=> Folate. Dihydrofolate + NAD+ <=> Folate + NADH + H+ (R02235, EC 1.5.1.3). Catalysed by dihydrofolate reductase: dhfrIII.
- Folate => Tetrahydrofolate. Tetrahydrofolate + 2 NAD+ <=> Folate + 2 NADH + 2 H+ (R00937, EC 1.5.1.3). Catalysed by dihydrofolate reductase: dhfrIII.
- Tetrahydrofolate <=> THF-L-glutamate. ATP + Tetrahydrofolate + L-Glutamate <=> ADP + Orthophosphate + THF-L-glutamate (R00942, EC 6.3.2.17). Catalysed by dihydrofolate synthase / folylpolyglutamate synthase: ETAA8_05360.
- Folate => Tetrahydrofolate. Tetrahydrofolate + 2 NADP+ <=> Folate + 2 NADPH + 2 H+ (R00940, EC 1.5.1.3). Catalysed by dihydrofolate reductase: dhfrIII.
- Dihydrofolate <=> Folate. Dihydrofolate + NADP+ <=> Folate + NADPH + H+ (R02236, EC 1.5.1.3). Catalysed by dihydrofolate reductase: dhfrIII.
- 4a-Hydroxytetrahydrobiopterin => Dihydrobiopterin. 4a-Hydroxytetrahydrobiopterin <=> Dihydrobiopterin + H2O (R04734, EC 4.2.1.96). Catalysed by 4a-hydroxytetrahydrobiopterin dehydratase: ETAA8_65810.
- 7,8-Dihydrobiopterin => Tetrahydrobiopterin. Tetrahydrobiopterin + NADP+ <=> 7,8-Dihydrobiopterin + NADPH + H+ (R11765, EC 1.5.1.3, 1.5.1.33). Catalysed by dihydrofolate reductase: dhfrIII; pteridine reductase: ydaD_2 (ETAA8_15230).
- Molybdoenzyme molybdenum cofactor => Guanylyl molybdenum cofactor. Molybdoenzyme molybdenum cofactor + GTP <=> Guanylyl molybdenum cofactor + Diphosphate (R11581, EC 2.7.7.77). Catalysed by molybdenum cofactor guanylyltransferase: ETAA8_51260.
- Chorismate => 4-Amino-4-deoxychorismate. Chorismate + L-Glutamine <=> 4-Amino-4-deoxychorismate + L-Glutamate (R01716, EC 2.6.1.85). Catalysed by para-aminobenzoate synthetase component II: pabA_2 (ETAA8_55860); para-aminobenzoate synthetase component I: pabB (ETAA8_55870).
- Biopterin => Tetrahydrobiopterin. Tetrahydrobiopterin + 2 NADP+ <=> Biopterin + 2 NADPH + 2 H+ (R01812, EC 1.5.1.33). Catalysed by pteridine reductase: ydaD_2.
- 5,6,7,8-Tetrahydromethanopterin => Tetrahydrosarcinapterin. ATP + 5,6,7,8-Tetrahydromethanopterin + L-Glutamate <=> ADP + Orthophosphate + Tetrahydrosarcinapterin (R09594, EC 6.3.2.33). Catalysed by tetrahydromethanopterin:alpha-L-glutamate ligase: lysX (ETAA8_05130).
- 5-Phospho-alpha-D-ribose 1-diphosphate + 4-Hydroxybenzoate => 4-(beta-D-Ribofuranosyl)phenol 5'-phosphate. 5-Phospho-alpha-D-ribose 1-diphosphate + 4-Hydroxybenzoate <=> 4-(beta-D-Ribofuranosyl)phenol 5'-phosphate + CO2 + Diphosphate (R11102, EC 2.4.2.54). Catalysed by beta-ribofuranosylaminobenzene 5'-phosphate synthase: ETAA8_20720.
- Biopterin => 7,8-Dihydrobiopterin. 7,8-Dihydrobiopterin + NADP+ <=> Biopterin + NADPH + H+ (R12644, EC 1.5.1.33). Catalysed by pteridine reductase: ydaD_2.
- THF-polyglutamate <=> THF-polyglutamate. ATP + THF-polyglutamate(n) + L-Glutamate <=> ADP + Orthophosphate + THF-polyglutamate(n+1) (R04241, EC 6.3.2.17). Catalysed by dihydrofolate synthase / folylpolyglutamate synthase: ETAA8_05360.

[Modules complete in this genome]
- Molybdenum cofactor biosynthesis, GTP => molybdenum cofactor (M00880)
- PreQ1 biosynthesis, GTP => 7-Aminomethyl-7-deazaguanine (M00988)
